Chorismate biosynthesis in Clostridium sartagoforme

Class: Metabolic intermediate biosynthesis. Proteins placed by automatic annotation (unreviewed entries).

Sub-pathway: chorismate from D-erythrose 4-phosphate and phosphoenolpyruvate
Step 2 of 7: 3-dehydroquinate synthase (EC 4.2.3.4). Genes: aroB (E5347_12595, A0A4S2DKT5)
  7-phospho-2-dehydro-3-deoxy-D-arabino-heptonate = 3-dehydroquinate + phosphate [RHEA:21968]
Step 3 of 7: 3-dehydroquinate dehydratase (EC 4.2.1.10). Genes: aroQ (E5347_11545, A0A4S2DHQ6)
  3-dehydroquinate = 3-dehydroshikimate + H2O [RHEA:21096]
Step 4 of 7: shikimate dehydrogenase (NADP(+)) (EC 1.1.1.25). Genes: aroE (E5347_12620, A0A4S2DHJ0)
  shikimate + NADP(+) = 3-dehydroshikimate + NADPH + H(+) [RHEA:17737]
Step 4 of 7: shikimate dehydrogenase (NADP(+)) (EC 1.1.1.25); quinate/shikimate dehydrogenase [NAD(P)(+)] (EC 1.1.1.282); quinate/shikimate dehydrogenase (NAD(+)) (EC 1.1.1.24). Genes: aroE (E5347_11540, A0A4S2DHP9)
  shikimate + NADP(+) = 3-dehydroshikimate + NADPH + H(+) [RHEA:17737]
  shikimate + NAD(+) = 3-dehydroshikimate + NADH + H(+) [RHEA:17741]
  L-quinate + NAD(+) = 3-dehydroquinate + NADH + H(+) [RHEA:22364]
Step 5 of 7: shikimate kinase (EC 2.7.1.71). Genes: aroK (E5347_12625, A0A4S2DHI3)
  shikimate + ATP = 3-phosphoshikimate + ADP + H(+) [RHEA:13121]
Step 6 of 7: 3-phosphoshikimate 1-carboxyvinyltransferase (EC 2.5.1.19). Genes: aroA (E5347_12600, A0A4S2DIX5)
  3-phosphoshikimate + phosphoenolpyruvate = 5-O-(1-carboxyvinyl)-3-phosphoshikimate + phosphate [RHEA:21256]
Step 7 of 7: chorismate synthase (EC 4.2.3.5). Genes: aroC (E5347_12605, A0A4S2DKR2)
  5-O-(1-carboxyvinyl)-3-phosphoshikimate = chorismate + phosphate [RHEA:21020]
